Organism: Setaria viridis
Source: MapMan bin assignment (PLAZA 5.0)

Genes assigned to this bin (3):
- LOC117838283 (RPM1-interacting protein 4)
- LOC117859576 (RPM1-interacting protein 4)
- LOC117863448 (uncharacterized LOC117863448)

MapMan bin: External stimuli response > pathogen > effector-triggered immunity (ETI) network > RIN4-RPM1 immune signalling > RPM1-interacting factor (RIN4)
Identifier: 26.9.2.2.2
Parent bin: External stimuli response > pathogen > effector-triggered immunity (ETI) network > RIN4-RPM1 immune signalling
